Riboflavin biosynthesis in Pelodictyon phaeoclathratiforme BU-1

Class: Cofactor biosynthesis. Proteins placed by automatic annotation (unreviewed entries).

Sub-pathway: 5-amino-6-(D-ribitylamino)uracil from GTP
Step 2 of 4: diaminohydroxyphosphoribosylaminopyrimidine deaminase (EC 3.5.4.26); 5-amino-6-(5-phosphoribosylamino)uracil reductase (EC 1.1.1.193). Genes: Ppha_1890 (B4SC10)
  2,5-diamino-6-hydroxy-4-(5-phosphoribosylamino)-pyrimidine + H2O + H(+) = 5-amino-6-(5-phospho-D-ribosylamino)uracil + NH4(+) [RHEA:21868]
  5-amino-6-(5-phospho-D-ribitylamino)uracil + NADP(+) = 5-amino-6-(5-phospho-D-ribosylamino)uracil + NADPH + H(+) [RHEA:17845]
